Pyrimidine salvage in Trichocoleus desertorum NBK24

Genome GCF_030409055.1 (Cyanobacteriota); 6 of 11 orthologous groups present.

- SsnA, Cytosine deaminase (COG0402; EC 3.5.4.1): PH595_RS06990 (WP_290227309.1, 473 aa), PH595_RS20390 (WP_290223638.1, 444 aa)
  cytosine + H2O + H(+) = uracil + NH4(+)
- Upp, Uracil phosphoribosyltransferase (COG0035; EC 2.4.2.9): PH595_RS07670 (WP_290227463.1, 216 aa)
  UMP + diphosphate = 5-phospho-alpha-D-ribose 1-diphosphate + uracil
- PyrR, Uracil phosphoribosyltransferase (COG2065; EC 2.4.2.9): PH595_RS13610 (WP_290221450.1, 185 aa)
  UMP + diphosphate = 5-phospho-alpha-D-ribose 1-diphosphate + uracil
- Udk, Uridine kinase (COG0572; EC 2.7.1.48): PH595_RS12175 (WP_290228370.1, 312 aa), PH595_RS22710 (WP_290224434.1, 336 aa)
  (1) uridine + ATP = UMP + ADP + H(+). (2) cytidine + ATP = CMP + ADP + H(+)
- NrdA, Ribonucleotide reductase alpha subunit (COG0209; EC 1.17.4.1): PH595_RS18895 (WP_290223097.1, 761 aa)
  a 2'-deoxyribonucleoside 5'-diphosphate + [thioredoxin]-disulfide + H2O = a ribonucleoside 5'-diphosphate + [thioredoxin]-dithiol
- URH1, Pyrimidine-specific ribonucleoside hydrolase (COG1957; EC 3.2.2.8): PH595_RS11510 (WP_290228257.1, 307 aa)
  a pyrimidine ribonucleoside + H2O = a pyrimidine nucleobase + D-ribose
Not found in this genome: Cdd (COG0295), DeoA (COG0213), NrdB (COG0208), Tdk (COG1435), Udp (COG2820)
